Carbohydrate-active enzymes of one genome, by CAZy family (locus or protein name [GenBank protein]).
Glycoside Hydrolases (GH) in 12 proteins; GlycosylTransferases (GT) in 30 proteins; Carbohydrate Esterases (CE) in 2 proteins; Carbohydrate-Binding Modules (CBM) in 5 proteins

GH3
  LG312_01805 (NagZ) [XKG47322.1]
GH13
  LG312_13600 [XKG46331.1]
GH23
  LG312_03830 [XKG47679.1]
  LG312_12015 (MltF) [XKG46047.1]
  LG312_11855 (MltF) [XKG48650.1]
  LG312_15730 (fragment) [XKG48690.1]
GH23+CBM50
  LG312_00500 [XKG47088.1]
GH73
  LG312_04540 (FlgJ) [XKG47805.1]
GH103
  LG312_12545 [XKG46134.1]
  LG312_02190 (MltB) [XKG47390.1]
GH186
  LG312_13675 [XKG46344.1]
GHnc
  LG312_11845 [XKG46017.1]
GT2
  LG312_17055 [XKG46973.1]
  LG312_08560 [XKG48551.1]
  LG312_05030 [XKG47893.1]
  LG312_17060 [XKG46974.1]
  LG312_05020 [XKG47891.1]
  LG312_05360 [XKG47958.1]
  LG312_13670 (MdoH) [XKG46343.1]
GT4
  LG312_17075 [XKG46977.1]
  LG312_05300 [XKG47946.1]
  LG312_01110 [XKG47198.1]
  LG312_04945 [XKG47876.1]
  LG312_14115 [XKG46427.1]
  LG312_13635 [XKG46338.1]
  LG312_08550 [XKG48549.1]
  LG312_17030 [XKG46968.1]
  LG312_11550 [XKG45961.1]
GT9
  LG312_08555 [XKG48550.1]
  LG312_08570 (WaaF) [XKG48553.1]
  LG312_08540 [XKG48547.1]
GT19
  LG312_07040 (LpxB) [XKG48275.1]
GT28
  LG312_14775 (MurG) [XKG48677.1]
GT30
  LG312_08530 (WaaA) [XKG48545.1]
GT32
  LG312_00130 [XKG47015.1]
GT41
  LG312_04405 [XKG47779.1]
GT51
  LG312_12725 (MtgA) [XKG46167.1]
  LG312_06890 [XKG48248.1]
GT60
  LG312_01700 [XKG47302.1]
GT81
  LG312_13595 [XKG46330.1]
GT119
  LG312_14770 (FtsW) [XKG46553.1]
  LG312_02195 (RodA) [XKG47391.1]
CE4
  LG312_05665 (PuuE) [XKG48018.1]
CE11
  LG312_14810 (LpxC) [XKG46557.1]
CBM50
  LG312_05155 [XKG47918.1]
  LG312_03955 [XKG47702.1]
  LG312_11650 [XKG45981.1]
CBM50+CBM50
  LG312_01105 [XKG47197.1]

This is Halomonas sp. DBC-59.